Organism: Phytophthora sojae strain P6497. Proteins placed by automatic annotation (unreviewed entries).

Sub-pathway: dUMP from dCTP (dUTP route)
Step 2 of 2: dUTP diphosphatase (EC 3.6.1.23). Genes: PHYSODRAFT_248277 (G4YI11), PHYSODRAFT_511442 (G4ZS64)
  dUTP + H2O = dUMP + diphosphate + H(+) [RHEA:10248]

Pathway: dUMP biosynthesis (pyrimidine metabolism) in Phytophthora sojae strain P6497.
